Oxidative phosphorylation in Aspergillus welwitschiae

Class: Energy metabolism. Proteins placed by automatic annotation (unreviewed entries).

Member: cytochrome-c oxidase (EC 7.1.1.9). Genes: cox1 (B2BSH3)
  4 Fe(II)-[cytochrome c] + O2 + 8 H(+)(in) = 4 Fe(III)-[cytochrome c] + 2 H2O + 4 H(+)(out) [RHEA:11436]
Other members. Genes: BDQ94DRAFT_61217 (A0A3F3PWQ6), BDQ94DRAFT_171036 (A0A3F3Q109), BDQ94DRAFT_170050 (A0A3F3Q4A0), BDQ94DRAFT_142181 (A0A3F3Q4R6)
